Target: Naa50
Organism: Mus musculus (translated from human by orthology)
Identifier: Q6PGB6
Protein name: N-alpha-acetyltransferase 50

Regulation collected from pathway and interaction resources:
- Naa50 (N-alpha-acetyltransferase 50) acts on Naa50 [HINT, iPTMnet; PMID 21900231, 32550998]
- Signalling regulators without a cited paper, each acts on Naa50: Acvr1, Bmpr1b, Tgfbr1 [PhosphoPoint]
- Ar (Androgen receptor) regulates transcription of Naa50 [HTRIdb; PMID 20610535]
- Binding partners, no direction known: Bhlhe40 [HuRI, IntAct; PMID 25416956, 32296183]; Jmjd6 [HuRI, IntAct; PMID 25416956, 32296183]; Naa15 [HINT, IntAct; PMID 16507339, 29754825, 32042062, 33961781]